Fatty acid degradation - Pollutimonas sp. M17
KEGG pathway poll00071
Organism: Pollutimonas sp. M17 (Prokaryotes > Bacteria > Betaproteobacteria > Pollutimonas)
Genes are placed on KEGG's reference pathway by orthology. The organism may not use every step.
Class: Metabolism > Lipid metabolism

beta-Oxidation (module M00087, complete in this genome):
1. Palmitoyl-CoA => trans-Hexadec-2-enoyl-CoA. Palmitoyl-CoA + FAD <=> trans-Hexadec-2-enoyl-CoA + FADH2 (R01279, EC 1.3.8.7, 1.3.99.-). Catalysed by acyl-CoA dehydrogenase: OEG81_02685, OEG81_07535, OEG81_09435, OEG81_12730; acyl-CoA dehydrogenase: OEG81_04130.
2. trans-Hexadec-2-enoyl-CoA <=> (S)-3-Hydroxyhexadecanoyl-CoA. (S)-3-Hydroxyhexadecanoyl-CoA <=> trans-Hexadec-2-enoyl-CoA + H2O (R04738, EC 4.2.1.17). Catalysed by enoyl-CoA hydratase: OEG81_02280.
3. (S)-3-Hydroxyhexadecanoyl-CoA <=> 3-Oxopalmitoyl-CoA. (S)-3-Hydroxyhexadecanoyl-CoA + NAD+ <=> 3-Oxopalmitoyl-CoA + NADH + H+ (R04737, EC 1.1.1.35). Catalysed by 3-hydroxyacyl-CoA dehydrogenase: OEG81_00850.
4. 3-Oxopalmitoyl-CoA <=> Tetradecanoyl-CoA + Acetyl-CoA. Tetradecanoyl-CoA + Acetyl-CoA <=> CoA + 3-Oxopalmitoyl-CoA (R03991, EC 2.3.1.16). Catalysed by acetyl-CoA acyltransferase: OEG81_00855.
5. Tetradecanoyl-CoA => trans-Tetradec-2-enoyl-CoA. Tetradecanoyl-CoA + FAD <=> trans-Tetradec-2-enoyl-CoA + FADH2 (R03990, EC 1.3.8.7, 1.3.99.-). Catalysed by acyl-CoA dehydrogenase: OEG81_02685, OEG81_07535, OEG81_09435, OEG81_12730; acyl-CoA dehydrogenase: OEG81_04130.
6. trans-Tetradec-2-enoyl-CoA <=> (S)-3-Hydroxytetradecanoyl-CoA. (S)-3-Hydroxytetradecanoyl-CoA <=> trans-Tetradec-2-enoyl-CoA + H2O (R04740, EC 4.2.1.17). Catalysed by enoyl-CoA hydratase: OEG81_02280.
7. (S)-3-Hydroxytetradecanoyl-CoA <=> 3-Oxotetradecanoyl-CoA. (S)-3-Hydroxytetradecanoyl-CoA + NAD+ <=> 3-Oxotetradecanoyl-CoA + NADH (R04739, EC 1.1.1.35). Catalysed by 3-hydroxyacyl-CoA dehydrogenase: OEG81_00850.
8. 3-Oxotetradecanoyl-CoA <=> Lauroyl-CoA + Acetyl-CoA. Lauroyl-CoA + Acetyl-CoA <=> CoA + 3-Oxotetradecanoyl-CoA (R03858, EC 2.3.1.16). Catalysed by acetyl-CoA acyltransferase: OEG81_00855.
9. Lauroyl-CoA => 2-trans-Dodecenoyl-CoA. Lauroyl-CoA + FAD <=> 2-trans-Dodecenoyl-CoA + FADH2 (R03857, EC 1.3.8.7, 1.3.99.-). Catalysed by acyl-CoA dehydrogenase: OEG81_02685, OEG81_07535, OEG81_09435, OEG81_12730; acyl-CoA dehydrogenase: OEG81_04130.
10. 2-trans-Dodecenoyl-CoA <=> (S)-3-Hydroxydodecanoyl-CoA. (S)-3-Hydroxydodecanoyl-CoA <=> 2-trans-Dodecenoyl-CoA + H2O (R04170, EC 4.2.1.17). Catalysed by enoyl-CoA hydratase: OEG81_02280.
11. (S)-3-Hydroxydodecanoyl-CoA <=> 3-Oxododecanoyl-CoA. (S)-3-Hydroxydodecanoyl-CoA + NAD+ <=> 3-Oxododecanoyl-CoA + NADH + H+ (R04741, EC 1.1.1.35). Catalysed by 3-hydroxyacyl-CoA dehydrogenase: OEG81_00850.
12. 3-Oxododecanoyl-CoA <=> Decanoyl-CoA + Acetyl-CoA. Decanoyl-CoA + Acetyl-CoA <=> CoA + 3-Oxododecanoyl-CoA (R04742, EC 2.3.1.16). Catalysed by acetyl-CoA acyltransferase: OEG81_00855.
13. Decanoyl-CoA => trans-Dec-2-enoyl-CoA. Decanoyl-CoA + FAD <=> trans-Dec-2-enoyl-CoA + FADH2 (R04754, EC 1.3.8.7, 1.3.99.-). Catalysed by acyl-CoA dehydrogenase: OEG81_02685, OEG81_07535, OEG81_09435, OEG81_12730; acyl-CoA dehydrogenase: OEG81_04130.
14. trans-Dec-2-enoyl-CoA <=> (S)-Hydroxydecanoyl-CoA. (S)-Hydroxydecanoyl-CoA <=> trans-Dec-2-enoyl-CoA + H2O (R04744, EC 4.2.1.17). Catalysed by enoyl-CoA hydratase: OEG81_02280.
15. (S)-Hydroxydecanoyl-CoA <=> 3-Oxodecanoyl-CoA. (S)-Hydroxydecanoyl-CoA + NAD+ <=> 3-Oxodecanoyl-CoA + NADH + H+ (R04743, EC 1.1.1.35). Catalysed by 3-hydroxyacyl-CoA dehydrogenase: OEG81_00850.
16. 3-Oxodecanoyl-CoA <=> Octanoyl-CoA + Acetyl-CoA. Octanoyl-CoA + Acetyl-CoA <=> CoA + 3-Oxodecanoyl-CoA (R03778, EC 2.3.1.16). Catalysed by acetyl-CoA acyltransferase: OEG81_00855.
17. Octanoyl-CoA => trans-Oct-2-enoyl-CoA. Octanoyl-CoA + FAD <=> trans-Oct-2-enoyl-CoA + FADH2 (R03777, EC 1.3.8.7, 1.3.99.-). Catalysed by acyl-CoA dehydrogenase: OEG81_02685, OEG81_07535, OEG81_09435, OEG81_12730; acyl-CoA dehydrogenase: OEG81_04130.
18. trans-Oct-2-enoyl-CoA <=> (S)-3-Hydroxyoctanoyl-CoA. (S)-3-Hydroxyoctanoyl-CoA <=> trans-Oct-2-enoyl-CoA + H2O (R04746, EC 4.2.1.17). Catalysed by enoyl-CoA hydratase: OEG81_02280.
19. (S)-3-Hydroxyoctanoyl-CoA <=> 3-Oxooctanoyl-CoA. (S)-3-Hydroxyoctanoyl-CoA + NAD+ <=> 3-Oxooctanoyl-CoA + NADH + H+ (R04745, EC 1.1.1.35). Catalysed by 3-hydroxyacyl-CoA dehydrogenase: OEG81_00850.
20. 3-Oxooctanoyl-CoA <=> Hexanoyl-CoA + Acetyl-CoA. Hexanoyl-CoA + Acetyl-CoA <=> CoA + 3-Oxooctanoyl-CoA (R04747, EC 2.3.1.16). Catalysed by acetyl-CoA acyltransferase: OEG81_00855.
21. Hexanoyl-CoA => trans-Hex-2-enoyl-CoA. Hexanoyl-CoA + FAD <=> trans-Hex-2-enoyl-CoA + FADH2 (R04751, EC 1.3.8.7, 1.3.99.-). Catalysed by acyl-CoA dehydrogenase: OEG81_02685, OEG81_07535, OEG81_09435, OEG81_12730; acyl-CoA dehydrogenase: OEG81_04130.
22. trans-Hex-2-enoyl-CoA <=> (S)-Hydroxyhexanoyl-CoA. (S)-Hydroxyhexanoyl-CoA <=> trans-Hex-2-enoyl-CoA + H2O (R04749, EC 4.2.1.17). Catalysed by enoyl-CoA hydratase: OEG81_02280.
23. (S)-Hydroxyhexanoyl-CoA <=> 3-Oxohexanoyl-CoA. (S)-Hydroxyhexanoyl-CoA + NAD+ <=> 3-Oxohexanoyl-CoA + NADH + H+ (R04748, EC 1.1.1.35). Catalysed by 3-hydroxyacyl-CoA dehydrogenase: OEG81_00850.
24. 3-Oxohexanoyl-CoA <=> Butanoyl-CoA + Acetyl-CoA. Acetyl-CoA + Butanoyl-CoA <=> CoA + 3-Oxohexanoyl-CoA (R01177, EC 2.3.1.16, 2.3.1.9). Catalysed by acetyl-CoA C-acetyltransferase: OEG81_00345, OEG81_08210, OEG81_08520; acetyl-CoA acyltransferase: OEG81_00855.
25. Butanoyl-CoA => Crotonoyl-CoA. Butanoyl-CoA + FAD <=> FADH2 + Crotonoyl-CoA (R01175, EC 1.3.8.7, 1.3.99.-). Catalysed by acyl-CoA dehydrogenase: OEG81_02685, OEG81_07535, OEG81_09435, OEG81_12730; acyl-CoA dehydrogenase: OEG81_04130.
26. Crotonoyl-CoA <=> (S)-3-Hydroxybutanoyl-CoA. (S)-3-Hydroxybutanoyl-CoA <=> Crotonoyl-CoA + H2O (R03026, EC 4.2.1.17). Catalysed by enoyl-CoA hydratase: OEG81_02280.
27. (S)-3-Hydroxybutanoyl-CoA <=> Acetoacetyl-CoA. (S)-3-Hydroxybutanoyl-CoA + NAD+ <=> Acetoacetyl-CoA + NADH + H+ (R01975, EC 1.1.1.35). Catalysed by 3-hydroxyacyl-CoA dehydrogenase: OEG81_00850.
28. Acetoacetyl-CoA <=> Acetyl-CoA. 2 Acetyl-CoA <=> CoA + Acetoacetyl-CoA (R00238, EC 2.3.1.16, 2.3.1.9). Catalysed by acetyl-CoA C-acetyltransferase: OEG81_00345, OEG81_08210, OEG81_08520; acetyl-CoA acyltransferase: OEG81_00855.

Further reactions:
- Hexadecanoic acid <=> Palmitoyl-CoA. ATP + Hexadecanoic acid + CoA <=> AMP + Palmitoyl-CoA + Diphosphate (R01280, EC 6.2.1.3). Catalysed by long-chain-fatty-acid---CoA ligase: OEG81_16530, OEG81_17745.
- Glutaryl-CoA => Crotonoyl-CoA. Glutaryl-CoA + FAD <=> FADH2 + Crotonoyl-CoA + CO2 (R02487, EC 1.3.8.6). Catalysed by glutaryl-CoA dehydrogenase: OEG81_13610.
- Primary alcohol <=> Aldehyde. Primary alcohol + NAD+ <=> Aldehyde + NADH + H+ (R00623, EC 1.1.1.1). Catalysed by S-(hydroxymethyl)glutathione dehydrogenase / alcohol dehydrogenase: OEG81_17375.
- Aldehyde <=> Fatty acid. Aldehyde + NAD+ + H2O <=> Fatty acid + NADH + H+ (R00631, EC 1.2.1.3). Catalysed by aldehyde dehydrogenase (NAD+): OEG81_00810, OEG81_03230, OEG81_13710.

Modules complete in this genome:
- beta-Oxidation, acyl-CoA synthesis (M00086)
- beta-Oxidation (M00087)
